Organism: Wylensekiella montiformis. Proteins placed by automatic annotation (unreviewed entries).

Sub-pathway: 1-deoxy-D-xylulose 5-phosphate from D-glyceraldehyde 3-phosphate and pyruvate
Step 1 of 1: 1-deoxy-D-xylulose-5-phosphate synthase (EC 2.2.1.7). Genes: dxs (FYJ78_04045, A0A6I2UQ90)
  D-glyceraldehyde 3-phosphate + pyruvate + H(+) = 1-deoxy-D-xylulose 5-phosphate + CO2 [RHEA:12605]

Not placed at a step:
Other members. Genes: FYJ78_00450 (A0A6I2UNC2)

Pathway: 1-deoxy-D-xylulose 5-phosphate biosynthesis (metabolic intermediate biosynthesis) in Wylensekiella montiformis.
